Organism: Acromyrmex charruanus. Proteins placed by automatic annotation (unreviewed entries).

Sub-pathway: alpha-D-mannose 1-phosphate from D-fructose 6-phosphate
Step 1 of 2: mannose-6-phosphate isomerase (EC 5.3.1.8). Genes: Mpi (G6Z76_0002532, A0A836FJW4)
  D-mannose 6-phosphate = D-fructose 6-phosphate [RHEA:12356]
Step 2 of 2: phosphomannomutase (EC 5.4.2.8). Genes: Pmm (G6Z76_0008036, A0A836KA69)
  alpha-D-mannose 1-phosphate = D-mannose 6-phosphate [RHEA:11140]

Pathway: GDP-alpha-D-mannose biosynthesis (nucleotide-sugar biosynthesis) in Acromyrmex charruanus.
